Organism: Helianthus annuus
Source: SunflowerCyc enzyme list, placed on PMN pathways by enzyme name (computationally predicted pathway/genome database)
The source copy stores no step order; order and directions below are inferred from shared metabolites.

Reactions in order:
1. H2O + 3-phospho-D-glycerate => D-glycerate + phosphate (EC 3.1.3.38; location: periplasm (sensu Gram-negative Bacteria))
   no enzyme is linked to this step in the database
2. D-glycerate + NAD(P)+ <=> hydroxypyruvate + NAD(P)H + H+ (EC 1.1.1.81)
   enzyme: hydroxypyruvate reductase, encoded by HanXRQChr16g0523461, HanXRQChr04g0122061, HanXRQChr04g0122051, HanXRQChr04g0122081, HanXRQChr04g0122071, HanXRQChr09g0262621, HanXRQChr12g0382121, HanXRQChr17g0533641, HanXRQChr17g0544201, HanXRQChr06g0169261, HanXRQChr03g0076601
3. glycine + hydroxypyruvate <=> glyoxylate + L-serine (EC 2.6.1.45)
   enzyme: serine-glyoxylate aminotransferase, encoded by HanXRQChr12g0381201
4. L-alanine + hydroxypyruvate <=> pyruvate + L-serine (EC 2.6.1.51)
   no enzyme is linked to this step in the database
   follows step 2

Genes (12): HanXRQChr16g0523461, HanXRQChr04g0122061, HanXRQChr04g0122051, HanXRQChr04g0122081, HanXRQChr04g0122071, HanXRQChr09g0262621, HanXRQChr12g0382121, HanXRQChr17g0533641, HanXRQChr17g0544201, HanXRQChr06g0169261, HanXRQChr03g0076601, HanXRQChr12g0381201

The pathway described above is: L-serine biosynthesis II

Identifier: PWY-8011
Synonyms: glycerate–serine pathway
Pathway class: L-serine Biosynthesis
Linked pathways: 3-phospho-D-glycerate -> glycolysis IV (plant cytosol)
Expected taxonomic range: Viridiplantae
Expected taxonomic range: Viridiplantae
References: PMID 29593770, 10970181, 9177031, 21205613, 23098902, 13385257, 4315933

Summary (from the reference record of this pathway):
General Background L-serine biosynthesis is a major metabolic pathway in many organisms. Its end product, L-serine, is not only used in protein synthesis, but also as a precursor for the biosynthesis of glycine, cysteine, tryptophan, and phospholipids. In addition, it directly or indirectly serves as a source of one-carbon units for the biosynthesis of various compounds. Three different L-serine biosynthetic pathways operate in plants. The best studied pathway occurs in relation to photorespiration, where serine is formed from two molecules of glycine. Another pathway, which operates in plastids and forms 3-phosphooxypyruvate as an intermediate, is described in L-serine biosynthesis I. The third pathway, described here, is initiated in the cytosol and involves a (R)-glycerate intermediate. Sbout This Pathway The glycerate–serine pathway is initiated in the cytosol by the enzyme EC 3.1.3.38, 3-phosphoglycerate phosphatase (PGA phosphatase). This enzyme, which has been described in 1971 [PMID 10970181], has not been studied since and the gene encoding it is not known yet. The enzyme has a broad specificity, but 3-phospho-D-glycerate is its preferred substrate. It is confined to the cytosol and is active at low pH (optimum pH 5.9). Its activity was found high in a C4 plant (sorghum), where serine formation via the photorespiratory pathway is very limited due to a low or absent photorespiration. So far PGA phosphatase has only been reported from plants. The second step of the pathway is catalyzed by isoforms of glycerate dehydrogenase/hydroxypyruvate reductases (HPRs). Three isoforms of hydroxypyruvate reductase have been described in plants - a peroxisomal form (HPR1) [PMID 9177031], a cytosolic form (HPR2) [PMID 3548703, 3281657, 16667010, 2039466, 18952776], and a plastidal form (HPR3) [PMID 16666441, 21205613]. While the cytosolic isoform is the most relevant to this cytosolic pathway, it is not impossible that the pathway occurs under certain conditions also in the peroxisome or plastid [PMID 29593770]. Enzymes catalyzing the last step of the pathway, aminotransferases that form L-serine from hydroxypyruvate, exist in the peroxisome, cytosol and plastid [PMID 21205613]. The reaction can proceed with either L-alanine (EC 2.6.1.51, serine—pyruvate transaminase) or glycine (EC 2.6.1.45, serine—glyoxylate transaminase) as the amino group donor. The Arabidopsis enzyme AGT1, which is classified as EC 2.6.1.14, asparagine—oxo-acid transaminase, can transaminate hydroxypyruvate using L-alanine, L-asparagine, glycine and other amino acids [PMID 23098902]. While the first enzyme of the pathway has so far been described only from plants, the later steps of the pathway, resulting in the production of L-serine from (R)-glycerate, have been described from animals [PMID 13385257] and bacteria [PMID 4315933].
